Organism: Lepeophtheirus salmonis. Proteins placed by automatic annotation (unreviewed entries).

Member: fructose-bisphosphatase (EC 3.1.3.11). Genes: F16P1 (C1BSS4), LSAA_4367 (A0A7R8CI64)
  beta-D-fructose 1,6-bisphosphate + H2O = beta-D-fructose 6-phosphate + phosphate [RHEA:11064]
Member: triose-phosphate isomerase (EC 5.3.1.1). Genes: TPIS (C1BV50), TPISB (D3PHG8), LSAA_3308 (A0A7R8CJ13)
  D-glyceraldehyde 3-phosphate = dihydroxyacetone phosphate [RHEA:18585]
Member: pyruvate carboxylase (EC 6.4.1.1). Genes: LSAA_12756 (A0A7R8HBW5)
  hydrogencarbonate + pyruvate + ATP = oxaloacetate + ADP + phosphate + H(+) [RHEA:20844]
Other members. Genes: LSAA_9265 (A0A817J4E4)

Pathway: gluconeogenesis (carbohydrate biosynthesis) in Lepeophtheirus salmonis.
